L-histidine degradation into L-glutamate in Rhodoferax saidenbachensis

Class: Amino-acid degradation. Proteins placed by automatic annotation (unreviewed entries).

Sub-pathway: N-formimidoyl-L-glutamate from L-histidine
Step 1 of 3: histidine ammonia-lyase (EC 4.3.1.3). Genes: hutH (RS694_05770, A0A1P8K7U9)
  L-histidine = trans-urocanate + NH4(+) [RHEA:21232]
Step 2 of 3: urocanate hydratase (EC 4.2.1.49). Genes: hutU (RS694_05775, A0A1P8K7X1)
  4-imidazolone-5-propanoate = trans-urocanate + H2O [RHEA:13101]
Step 3 of 3: imidazolonepropionase (EC 3.5.2.7). Genes: hutI (RS694_05785, A0A1P8KFH3)
  4-imidazolone-5-propanoate + H2O = N-formimidoyl-L-glutamate [RHEA:23660]
